Urea cycle in Phyllobacterium endophyticum

Class: Nitrogen metabolism. Proteins placed by automatic annotation (unreviewed entries).

Sub-pathway: L-ornithine and urea from L-arginine
Step 1 of 1: arginase (EC 3.5.3.1). Genes: rocF (CU100_10770, A0A2P7AV65)
  L-arginine + H2O = urea + L-ornithine [RHEA:20569]
